EMBL GEMs Streptomonospora alba YIM 90003: Xylan Metabolism
Organism: Streptomonospora alba YIM 90003
6 reactions and 2 genes.
The model file names no subsystems; reactions are grouped by the subsystem or pathway that their identifiers have in BiGG, VMH, KEGG or MetaCyc, so a group may be only a fragment of its pathway.

- H2O + Xylan (4 backbone units, 1 glcur side chain) <=> D-Glucuronate + Xylotetraose in the cytosol. Alpha-glucuronidase, de-branching xylan, no gene assigned.
- 3 H2O + Xylotetraose <=> 4 D-Xylose in the cytosol. Exo-xylosidase, encoded by WP_052809603.1.
- 2 H2O + Xylotriose <=> 3 D-Xylose in the cytosol. Exo-xylosidase, encoded by WP_052809603.1.
- H2O + Xylobiose <=> 2 D-Xylose in the cytosol. Exo-xylosidase, encoded by WP_052809603.1.
- H2O + Xylan (12 backbone units, 3 glcur side chain) => Xylan (4 backbone units, 1 glcur side chain) + Xylan (8 backbone units, 2 glcur side chain) in the extracellular space. Xylanase (endo-acting) (extracellular), encoded by WP_040274541.1.
- H2O + Xylan (8 backbone units, 2 glcur side chain) => 2 Xylan (4 backbone units, 1 glcur side chain) in the extracellular space. Xylanase (endo-acting) (extracellular), encoded by WP_040274541.1.

Genes: WP_040274541.1, WP_052809603.1